Osmoregulated periplasmic glucan (OPG) biosynthesis in Phaeobacter gallaeciensis

Class: Glycan metabolism. Proteins placed by automatic annotation (unreviewed entries).

Other members. Genes: mdoG (JL2886_00524, A0A1B0ZMT3)
